Protein modification > glycosylation > N-linked glycosylation > complex N-glycan maturation > class-II glucosidase II heterodimer > subunit alpha
Glycine max, MapMan bin assignment (PLAZA 5.0)

Identifier: 18.1.1.6.2.1
Parent bin: Protein modification > glycosylation > N-linked glycosylation > complex N-glycan maturation > class-II glucosidase II heterodimer

Genes assigned to this bin (2):
- Glyma.06G156902
- LOC100817168 (probable glucan 1,3-alpha-glucosidase)
